Organism: Oryza brachyantha
Source: MapMan bin assignment (PLAZA 5.0)

Genes assigned to this bin (2):
- LOC102707264 (dihydrolipoyl dehydrogenase, mitochondrial-like)
- OB01G23500

MapMan bin: Cellular respiration > tricarboxylic acid cycle > 2-oxoglutarate dehydrogenase complex > dihydrolipoamide dehydrogenase component E3
Identifier: 2.3.4.3
Parent bin: Cellular respiration > tricarboxylic acid cycle > 2-oxoglutarate dehydrogenase complex
